EMBL GEMs Eudoraea adriatica DSM 19308: Vitamins and Cofactor Biosynthesis
Organism: Eudoraea adriatica DSM 19308
3 reactions and 3 genes.
The model file names no subsystems; reactions are grouped by the subsystem or pathway that their identifiers have in BiGG, VMH, KEGG or MetaCyc, so a group may be only a fragment of its pathway.

1. Acyl Carrier Protein Synthase (ACPS), EC 3.6.1.-
   CoA + H2O → 2 H+ + Pantetheine 4'-phosphate + Adenosine 3',5'-bisphosphate  (cytosol)
   Genes: WP_019670100.1

2. Phosphopantothenate-cysteine ligase (PPNCL), EC 6.3.2.5
   D-4'-Phosphopantothenate + CTP + L-Cysteine → N-((R)-4-Phosphopantothenoyl)-L-cysteine + CDP + H+ + Phosphate  (cytosol)
   Genes: WP_019669466.1

3. Protoporphyrinogen oxidase (anaerobic, menaquinone) (PPPGO2)
   3 Menaquinone 8 + Protoporphyrinogen IX → 3 Menaquinol 8 + Protoporphyrin  (cytosol)
   Genes: WP_019669417.1